# Protein translocation > nucleus > nucleocytoplasmic transport > cargo receptor activities > export karyopherin (XPO3/XPOT)

Organism: Quercus lobata
Source: MapMan bin assignment (PLAZA 5.0)

Genes assigned to this bin (1):
- PSD (ARM repeat superfamily protein)

Identifier: 23.5.1.2.11
Parent bin: Protein translocation > nucleus > nucleocytoplasmic transport > cargo receptor activities
